AGORA2 Enterococcus gallinarum ERR2221342: Glycolysis/gluconeogenesis
Organism: Enterococcus gallinarum ERR2221342
31 reactions and 53 genes.

reaction | equation | compartment | EC | gene rule | PMID
6PHBG: 6-phospho-beta-glucosidase | H2O + Salicin 6-phosphate => 2-(Hydroxymethyl)phenol + D-Glucose 6-phosphate | cytosol | 3.2.1.86 | ERR2221342.contigs.RAST.CDS.1440 or ERR2221342.contigs.RAST.CDS.185 or ERR2221342.contigs.RAST.CDS.1081 or ERR2221342.contigs.RAST.CDS.258 or ERR2221342.contigs.RAST.CDS.2017 or ERR2221342.contigs.RAST.CDS.2626 or ERR2221342.contigs.RAST.CDS.925 or ERR2221342.contigs.RAST.CDS.2031 or ERR2221342.contigs.RAST.CDS.1442 or ERR2221342.contigs.RAST.CDS.1441 or ERR2221342.contigs.RAST.CDS.1300 or ERR2221342.contigs.RAST.CDS.1204 or ERR2221342.contigs.RAST.CDS.3001 or ERR2221342.contigs.RAST.CDS.1011 or ERR2221342.contigs.RAST.CDS.2096 | -
G6PI: alpha-D-Glucose 6-phosphate ketol-isomerase | D-Glucose 6-phosphate <=> beta-D-glucose 6-phosphate | cytosol | 5.3.1.9 | ERR2221342.contigs.RAST.CDS.440 or ERR2221342.contigs.RAST.CDS.2061 | -
G6PI3: beta-D-Glucose 6-phosphate ketol-isomerase | beta-D-glucose 6-phosphate <=> D-Fructose 6-phosphate | cytosol | 5.3.1.9 | ERR2221342.contigs.RAST.CDS.440 or ERR2221342.contigs.RAST.CDS.2061 | -
PFK: Phosphofructokinase | ATP + D-Fructose 6-phosphate => ADP + D-Fructose 1,6-bisphosphate + H+ | cytosol | 2.7.1.11 | ERR2221342.contigs.RAST.CDS.505 | -
FBA: Fructose-Bisphosphate Aldolase | D-Fructose 1,6-bisphosphate <=> Dihydroxyacetone phosphate + Glyceraldehyde 3-phosphate | cytosol | 4.1.2.13 | ERR2221342.contigs.RAST.CDS.2105 or ERR2221342.contigs.RAST.CDS.982 or ERR2221342.contigs.RAST.CDS.3118 or ERR2221342.contigs.RAST.CDS.2025 or ERR2221342.contigs.RAST.CDS.681 | -
TPI: Triose-Phosphate Isomerase | Dihydroxyacetone phosphate <=> Glyceraldehyde 3-phosphate | cytosol | 5.3.1.1 | ERR2221342.contigs.RAST.CDS.515 or ERR2221342.contigs.RAST.CDS.2106 | -
GAPD: Glyceraldehyde-3-Phosphate Dehydrogenase | Glyceraldehyde 3-phosphate + NAD+ + phosphate <=> 3-Phospho-D-glyceroyl phosphate + H+ + NADH | cytosol | 1.2.1.12, 1.2.1.59 | ERR2221342.contigs.RAST.CDS.517 or ERR2221342.contigs.RAST.CDS.1799 | -
PGK: Phosphoglycerate Kinase | 3-Phospho-D-glycerate + ATP <=> 3-Phospho-D-glyceroyl phosphate + ADP | cytosol | 2.7.2.3 | ERR2221342.contigs.RAST.CDS.516 | -
FBP: Fructose-Bisphosphatase | D-Fructose 1,6-bisphosphate + H2O => D-Fructose 6-phosphate + phosphate | cytosol | 3.1.3.11 | ERR2221342.contigs.RAST.CDS.203 | -
PGI: Glucose-6-Phosphate Isomerase | D-Glucose 6-phosphate <=> D-Fructose 6-phosphate | cytosol | 5.3.1.9 | ERR2221342.contigs.RAST.CDS.440 or ERR2221342.contigs.RAST.CDS.2061 | -
PGMT2: phosphoglucomutase | beta D-Glucose 1-phosphate <=> beta-D-glucose 6-phosphate | cytosol | 5.4.2.2 | ERR2221342.contigs.RAST.CDS.175 | -
PGMT: Phosphoglucomutase | D-Glucose 1-phosphate <=> D-Glucose 6-phosphate | cytosol | 5.4.2.2, 5.4.2.5, 5.4.2.8 | ERR2221342.contigs.RAST.CDS.1447 | -
6PHBG2: Salicin 6 phosphate glucohydrolase | H2O + Salicin 6-phosphate => 2-(Hydroxymethyl)phenol + beta-D-glucose 6-phosphate | cytosol | 3.2.1.86 | ERR2221342.contigs.RAST.CDS.1440 or ERR2221342.contigs.RAST.CDS.185 or ERR2221342.contigs.RAST.CDS.258 or ERR2221342.contigs.RAST.CDS.1081 or ERR2221342.contigs.RAST.CDS.1300 or ERR2221342.contigs.RAST.CDS.2017 or ERR2221342.contigs.RAST.CDS.2626 or ERR2221342.contigs.RAST.CDS.925 or ERR2221342.contigs.RAST.CDS.2031 or ERR2221342.contigs.RAST.CDS.1442 or ERR2221342.contigs.RAST.CDS.1441 or ERR2221342.contigs.RAST.CDS.2096 or ERR2221342.contigs.RAST.CDS.3001 or ERR2221342.contigs.RAST.CDS.1204 or ERR2221342.contigs.RAST.CDS.1011 | -
AB6PGH: Arbutin 6-phosphate glucohydrolase | Arbutin 6-phosphate + H2O => D-Glucose 6-phosphate + Hydroquinone | cytosol | 3.2.1.86 | ERR2221342.contigs.RAST.CDS.258 or ERR2221342.contigs.RAST.CDS.1081 or ERR2221342.contigs.RAST.CDS.185 or ERR2221342.contigs.RAST.CDS.1440 or ERR2221342.contigs.RAST.CDS.2096 or ERR2221342.contigs.RAST.CDS.1011 or ERR2221342.contigs.RAST.CDS.1204 or ERR2221342.contigs.RAST.CDS.3001 or ERR2221342.contigs.RAST.CDS.1300 or ERR2221342.contigs.RAST.CDS.1441 or ERR2221342.contigs.RAST.CDS.2031 or ERR2221342.contigs.RAST.CDS.1442 or ERR2221342.contigs.RAST.CDS.925 or ERR2221342.contigs.RAST.CDS.2017 or ERR2221342.contigs.RAST.CDS.2626 | -
AB6PGH2: Arbutin 6-phosphate glucohydrolase | Arbutin 6-phosphate + H2O => beta-D-glucose 6-phosphate + Hydroquinone | cytosol | 3.2.1.86 | ERR2221342.contigs.RAST.CDS.1440 or ERR2221342.contigs.RAST.CDS.185 or ERR2221342.contigs.RAST.CDS.258 or ERR2221342.contigs.RAST.CDS.1081 or ERR2221342.contigs.RAST.CDS.1300 or ERR2221342.contigs.RAST.CDS.2017 or ERR2221342.contigs.RAST.CDS.2626 or ERR2221342.contigs.RAST.CDS.2031 or ERR2221342.contigs.RAST.CDS.1442 or ERR2221342.contigs.RAST.CDS.1441 or ERR2221342.contigs.RAST.CDS.925 or ERR2221342.contigs.RAST.CDS.2096 or ERR2221342.contigs.RAST.CDS.3001 or ERR2221342.contigs.RAST.CDS.1204 or ERR2221342.contigs.RAST.CDS.1011 | -
ACS: Acetyl Coenzyme A Synthetase | Acetate + ATP + CoA => Acetyl-CoA + AMP + Diphosphate | cytosol | 6.2.1.1 | - | -
PDHbr: pyruvate dehydrogenase (dihydrolipoamide) reversible | S-Acetyldihydrolipoamide + CoA <=> Acetyl-CoA + dihydrolipoamide | cytosol | 2.3.1.12 | ERR2221342.contigs.RAST.CDS.2423 | -
PDHc: pyruvate dehydrogenase (dihydrolipoamide dehydrogenase) | dihydrolipoamide + NAD+ => H+ + lipoamide + NADH | cytosol | 1.8.1.4 | ERR2221342.contigs.RAST.CDS.2422 | -
ALCD2x: alcohol dehydrogenase (ethanol) | Ethanol + NAD+ <=> Acetaldehyde + H+ + NADH | cytosol | 1.1.1.1, 1.1.1.71 | ERR2221342.contigs.RAST.CDS.588 or ERR2221342.contigs.RAST.CDS.347 or ERR2221342.contigs.RAST.CDS.3243 or ERR2221342.contigs.RAST.CDS.2009 | -
BGLA1: 6-phospho-beta-glucosidase | 6-Phospho-beta-D-glucosyl-(1,4)-D-glucose + H2O => D-Glucose 6-phosphate + D-glucose | cytosol | 3.2.1.86 | ERR2221342.contigs.RAST.CDS.185 or ERR2221342.contigs.RAST.CDS.1440 or ERR2221342.contigs.RAST.CDS.1081 or ERR2221342.contigs.RAST.CDS.258 or ERR2221342.contigs.RAST.CDS.2031 or ERR2221342.contigs.RAST.CDS.1441 or ERR2221342.contigs.RAST.CDS.1442 or ERR2221342.contigs.RAST.CDS.925 or ERR2221342.contigs.RAST.CDS.2626 or ERR2221342.contigs.RAST.CDS.2017 or ERR2221342.contigs.RAST.CDS.1300 or ERR2221342.contigs.RAST.CDS.1011 or ERR2221342.contigs.RAST.CDS.3001 or ERR2221342.contigs.RAST.CDS.1204 or ERR2221342.contigs.RAST.CDS.2096 | -
GALM1r: aldose 1-epimerase (glucose), reversible | beta D-glucose <=> D-glucose | cytosol | 5.1.3.3 | ERR2221342.contigs.RAST.CDS.8 or ERR2221342.contigs.RAST.CDS.986 | -
HEX1: Hexokinase (D-Glucose:ATP) | ATP + D-glucose => ADP + D-Glucose 6-phosphate + H+ | cytosol | 2.7.1.1, 2.7.1.2 | ERR2221342.contigs.RAST.CDS.2787 or ERR2221342.contigs.RAST.CDS.2132 | -
ENO: Enolase | D-Glycerate 2-phosphate <=> H2O + Phosphoenolpyruvate | cytosol | 4.2.1.11 | ERR2221342.contigs.RAST.CDS.514 | -
PYK: Pyruvate Kinase | ADP + H+ + Phosphoenolpyruvate => ATP + Pyruvate | cytosol | 2.7.1.40 | ERR2221342.contigs.RAST.CDS.506 | -
LDH_L: L-Lactate Dehydrogenase | L-lactate + NAD+ <=> H+ + NADH + Pyruvate | cytosol | 1.1.1.27 | ERR2221342.contigs.RAST.CDS.1997 or ERR2221342.contigs.RAST.CDS.272 or ERR2221342.contigs.RAST.CDS.1236 | -
PPDK: Pyruvate,phosphate dikinase. | ATP + phosphate + Pyruvate => AMP + H+ + Phosphoenolpyruvate + Diphosphate | cytosol | 2.7.9.1 | ERR2221342.contigs.RAST.CDS.206 | -
FRUK: fructose-1-phosphate kinase | ATP + D-Fructose 1-phosphate => ADP + D-Fructose 1,6-bisphosphate + H+ | cytosol | 2.7.1.56 | ERR2221342.contigs.RAST.CDS.1086 and (ERR2221342.contigs.RAST.CDS.1086 or ERR2221342.contigs.RAST.CDS.1587) | -
GLGC: glucose-1-phosphate adenylyltransferase | ATP + D-Glucose 1-phosphate + H+ => ADP alpha-D-glucoside(2-) + Diphosphate | cytosol | 2.7.7.27 | ERR2221342.contigs.RAST.CDS.2602 and ERR2221342.contigs.RAST.CDS.2603 | -
HEXb: ATPD-glucose 6-phosphotransferase | ATP + beta D-glucose => ADP + beta-D-glucose 6-phosphate + H+ | cytosol | 2.7.1.1 | ERR2221342.contigs.RAST.CDS.2132 or ERR2221342.contigs.RAST.CDS.2787 | -
PFK_2: Phosphofructokinase | ATP + D-Tagatose 6-phosphate => ADP + H+ + D-Tagatose 1,6-biphosphate | cytosol | 2.7.1.11 | (ERR2221342.contigs.RAST.CDS.1086 and (ERR2221342.contigs.RAST.CDS.1587 or ERR2221342.contigs.RAST.CDS.1086)) or ERR2221342.contigs.RAST.CDS.505 | -
PGM: Phosphoglycerate Mutase | D-Glycerate 2-phosphate <=> 3-Phospho-D-glycerate | cytosol | 5.4.2.1, 5.4.2.11, 5.4.2.12 | ERR2221342.contigs.RAST.CDS.2170 or ERR2221342.contigs.RAST.CDS.2378 | -

Genes: ERR2221342.contigs.RAST.CDS.1440, ERR2221342.contigs.RAST.CDS.185, ERR2221342.contigs.RAST.CDS.1081, ERR2221342.contigs.RAST.CDS.258, ERR2221342.contigs.RAST.CDS.2017, ERR2221342.contigs.RAST.CDS.2626, ERR2221342.contigs.RAST.CDS.925, ERR2221342.contigs.RAST.CDS.2031, ERR2221342.contigs.RAST.CDS.1442, ERR2221342.contigs.RAST.CDS.1441, ERR2221342.contigs.RAST.CDS.1300, ERR2221342.contigs.RAST.CDS.1204, ERR2221342.contigs.RAST.CDS.3001, ERR2221342.contigs.RAST.CDS.1011, ERR2221342.contigs.RAST.CDS.2096, ERR2221342.contigs.RAST.CDS.588, ERR2221342.contigs.RAST.CDS.347, ERR2221342.contigs.RAST.CDS.3243, ERR2221342.contigs.RAST.CDS.2009, ERR2221342.contigs.RAST.CDS.514, ERR2221342.contigs.RAST.CDS.2105, ERR2221342.contigs.RAST.CDS.982, ERR2221342.contigs.RAST.CDS.3118, ERR2221342.contigs.RAST.CDS.2025, ERR2221342.contigs.RAST.CDS.681, ERR2221342.contigs.RAST.CDS.203, ERR2221342.contigs.RAST.CDS.1086, ERR2221342.contigs.RAST.CDS.1587, ERR2221342.contigs.RAST.CDS.440, ERR2221342.contigs.RAST.CDS.2061, ERR2221342.contigs.RAST.CDS.8, ERR2221342.contigs.RAST.CDS.986, ERR2221342.contigs.RAST.CDS.517, ERR2221342.contigs.RAST.CDS.1799, ERR2221342.contigs.RAST.CDS.2602, ERR2221342.contigs.RAST.CDS.2603, ERR2221342.contigs.RAST.CDS.2787, ERR2221342.contigs.RAST.CDS.2132, ERR2221342.contigs.RAST.CDS.1997, ERR2221342.contigs.RAST.CDS.272, ERR2221342.contigs.RAST.CDS.1236, ERR2221342.contigs.RAST.CDS.2423, ERR2221342.contigs.RAST.CDS.2422, ERR2221342.contigs.RAST.CDS.505, ERR2221342.contigs.RAST.CDS.516, ERR2221342.contigs.RAST.CDS.2170, ERR2221342.contigs.RAST.CDS.2378, ERR2221342.contigs.RAST.CDS.1447, ERR2221342.contigs.RAST.CDS.175, ERR2221342.contigs.RAST.CDS.206, ERR2221342.contigs.RAST.CDS.506, ERR2221342.contigs.RAST.CDS.515, ERR2221342.contigs.RAST.CDS.2106